One subsystem of EMBL GEMs Provencibacterium massiliense Marseille P2780, a genome-scale metabolic model of Provencibacterium massiliense Marseille P2780: 5 reactions and 4 genes.
The model file names no subsystems; reactions are grouped by the subsystem or pathway that their identifiers have in BiGG, VMH, KEGG or MetaCyc, so a group may be only a fragment of its pathway.

1. DCMP deaminase, EC 3.5.4.12
   DCMP + H+ + H2O <-> DUMP + Ammonium  (cytosol)
   Genes: WP_079700486.1

2. DCTP deaminase, EC 3.5.4.13
   CTP + H+ + H2O -> Ammonium + UTP  (cytosol)
   Genes: WP_079700194.1

3. Nucleoside-triphosphatase (UTP), EC 3.6.1.5
   H2O + UTP -> H+ + Phosphate + UDP  (cytosol)
   Genes: WP_079698913.1

4. Pyrimidine-nucleoside phosphorylase (cytosine), EC 2.4.2.2
   Cytosine + Alpha-D-Ribose 1-phosphate -> Cytidine + Phosphate  (cytosol)

5. Uridine kinase (ITP:Uridine), EC 2.7.1.48
   ITP + Uridine -> H+ + IDP + UMP  (cytosol)
   Genes: WP_079699618.1

Genes: WP_079700486.1, WP_079700194.1, WP_079698913.1, WP_079699618.1

Subsystem: Pyrimidine metabolism